Organism: Solanum tuberosum
Source: PlantRegMap
Method: promoter motif matches that lie in conserved elements or pass the FunTFBS conservation filter

Targets with a functional binding site (FunTFBS) (80):
PGSC0003DMG400000439, PGSC0003DMG400000695, PGSC0003DMG400000928, PGSC0003DMG400001042, PGSC0003DMG400001733, PGSC0003DMG400002235, PGSC0003DMG400003622, PGSC0003DMG400005270, PGSC0003DMG400005892, PGSC0003DMG400006828, PGSC0003DMG400007679, PGSC0003DMG400007960, PGSC0003DMG400008295, PGSC0003DMG400008459, PGSC0003DMG400008901, PGSC0003DMG400009021, PGSC0003DMG400009097, PGSC0003DMG400009175, PGSC0003DMG400009257, PGSC0003DMG400009478, PGSC0003DMG400009932, PGSC0003DMG400009938, PGSC0003DMG400010126, PGSC0003DMG400010167, PGSC0003DMG400010880,
PGSC0003DMG400011013, PGSC0003DMG400011087, PGSC0003DMG400013566, PGSC0003DMG400016155, PGSC0003DMG400016433, PGSC0003DMG400016462, PGSC0003DMG400016543, PGSC0003DMG400016728, PGSC0003DMG400017186, PGSC0003DMG400017231, PGSC0003DMG400017535, PGSC0003DMG400017722, PGSC0003DMG400017892, PGSC0003DMG400018598, PGSC0003DMG400019133, PGSC0003DMG400020103, PGSC0003DMG400020107, PGSC0003DMG400020260, PGSC0003DMG400020363, PGSC0003DMG400020630, PGSC0003DMG400021106, PGSC0003DMG400021431, PGSC0003DMG400021844, PGSC0003DMG400022216, PGSC0003DMG400023402,
PGSC0003DMG400023693, PGSC0003DMG400023907, PGSC0003DMG400024022, PGSC0003DMG400024644, PGSC0003DMG400025856, PGSC0003DMG400025900, PGSC0003DMG400026081, PGSC0003DMG400027098, PGSC0003DMG400027840, PGSC0003DMG400028559, PGSC0003DMG400029159, PGSC0003DMG400029269, PGSC0003DMG400029783, PGSC0003DMG400029839, PGSC0003DMG400030418, PGSC0003DMG400030561, PGSC0003DMG400030591, PGSC0003DMG400033634, PGSC0003DMG400038188, PGSC0003DMG400039286, PGSC0003DMG400044186, PGSC0003DMG401020367, PGSC0003DMG401022374, PGSC0003DMG401023631, PGSC0003DMG401024737,
PGSC0003DMG401024882, PGSC0003DMG402020303, PGSC0003DMG402020367, PGSC0003DMG402027324, PGSC0003DMG402030570

Targets with a motif in a conserved element (140):
orf103, PGSC0003DMG400000185, PGSC0003DMG400000190, PGSC0003DMG400000498, PGSC0003DMG400000665, PGSC0003DMG400000792, PGSC0003DMG400001505, PGSC0003DMG400001562, PGSC0003DMG400001655, PGSC0003DMG400001854, PGSC0003DMG400001967, PGSC0003DMG400002487, PGSC0003DMG400002590, PGSC0003DMG400003084, PGSC0003DMG400003688, PGSC0003DMG400003725, PGSC0003DMG400003866, PGSC0003DMG400004187, PGSC0003DMG400004377, PGSC0003DMG400004648, PGSC0003DMG400004661, PGSC0003DMG400004916, PGSC0003DMG400004957, PGSC0003DMG400005725, PGSC0003DMG400005997,
PGSC0003DMG400006020, PGSC0003DMG400006889, PGSC0003DMG400007401, PGSC0003DMG400007434, PGSC0003DMG400007859, PGSC0003DMG400008011, PGSC0003DMG400008033, PGSC0003DMG400008154, PGSC0003DMG400008401, PGSC0003DMG400008551, PGSC0003DMG400008581, PGSC0003DMG400008649, PGSC0003DMG400009146, PGSC0003DMG400009351, PGSC0003DMG400009430, PGSC0003DMG400009436, PGSC0003DMG400009881, PGSC0003DMG400010040, PGSC0003DMG400010230, PGSC0003DMG400010669, PGSC0003DMG400011180, PGSC0003DMG400011347, PGSC0003DMG400011419, PGSC0003DMG400011620, PGSC0003DMG400012769,
PGSC0003DMG400012967, PGSC0003DMG400012990, PGSC0003DMG400013920, PGSC0003DMG400014121, PGSC0003DMG400014215, PGSC0003DMG400014574, PGSC0003DMG400015064, PGSC0003DMG400015453, PGSC0003DMG400016439, PGSC0003DMG400016502, PGSC0003DMG400016608, PGSC0003DMG400016638, PGSC0003DMG400016792, PGSC0003DMG400017055, PGSC0003DMG400017411, PGSC0003DMG400018090, PGSC0003DMG400018249, PGSC0003DMG400018336, PGSC0003DMG400019344, PGSC0003DMG400019594, PGSC0003DMG400019596, PGSC0003DMG400019692, PGSC0003DMG400019822, PGSC0003DMG400020050, PGSC0003DMG400020291,
PGSC0003DMG400020414, PGSC0003DMG400021528, PGSC0003DMG400021561, PGSC0003DMG400022348, PGSC0003DMG400023050, PGSC0003DMG400023279, PGSC0003DMG400023329, PGSC0003DMG400023341, PGSC0003DMG400023519, PGSC0003DMG400023525, PGSC0003DMG400023592, PGSC0003DMG400023779, PGSC0003DMG400024197, PGSC0003DMG400024271, PGSC0003DMG400024347, PGSC0003DMG400024491, PGSC0003DMG400024660, PGSC0003DMG400024712, PGSC0003DMG400024731, PGSC0003DMG400024782, PGSC0003DMG400024943, PGSC0003DMG400024972, PGSC0003DMG400025777, PGSC0003DMG400026107, PGSC0003DMG400026493,
PGSC0003DMG400026732, PGSC0003DMG400027147, PGSC0003DMG400027410, PGSC0003DMG400027690, PGSC0003DMG400028303, PGSC0003DMG400028443, PGSC0003DMG400028469, PGSC0003DMG400028500, PGSC0003DMG400028549, PGSC0003DMG400029000, PGSC0003DMG400029701, PGSC0003DMG400029741, PGSC0003DMG400029941, PGSC0003DMG400031738, PGSC0003DMG400031770, PGSC0003DMG400032113, PGSC0003DMG400033073, PGSC0003DMG400033102, PGSC0003DMG400034745, PGSC0003DMG400036049, PGSC0003DMG400036536, PGSC0003DMG400036542, PGSC0003DMG400037362, PGSC0003DMG400042313, PGSC0003DMG401000105,
PGSC0003DMG401000554, PGSC0003DMG401016146, PGSC0003DMG401020664, PGSC0003DMG401025391, PGSC0003DMG401025662, PGSC0003DMG401025788, PGSC0003DMG402004281, PGSC0003DMG402006194, PGSC0003DMG402012010, PGSC0003DMG402019343, PGSC0003DMG402023772, PGSC0003DMG402030595, PGSC0003DMG403001309, PGSC0003DMG404027324, R1

Regulon: PGSC0003DMG400033078 targets
